MapMan bin: Multi-process regulation > circadian clock > morning element regulation
Species: Ostreococcus lucimarinus
Database: MapMan bin assignment (Mercator4 X4, Ensembl Plants 39)
Identifier: 27.1.4
Parent bin: Multi-process regulation > circadian clock
Child terms with annotated genes: Multi-process regulation > circadian clock > morning element regulation > LWD activation factor (1)

Multi-process regulation > circadian clock > morning element regulation > LWD activation factor (1):
- OSTLU_49403 (hypothetical protein)
